Organism: Hymenobacter taeanensis. Proteins placed by automatic annotation (unreviewed entries).

Sub-pathway: D-glyceraldehyde 3-phosphate and glycerone phosphate from D-glucose
Step 2 of 4: glucose-6-phosphate isomerase (EC 5.3.1.9). Genes: tal (HMJ29_19260, A0A6M6BK12)
  alpha-D-glucose 6-phosphate = beta-D-fructose 6-phosphate [RHEA:11816]
Step 3 of 4: 6-phosphofructokinase (EC 2.7.1.11). Genes: pfkA (HMJ29_19700, A0A6M6BLZ7)
  beta-D-fructose 6-phosphate + ATP = beta-D-fructose 1,6-bisphosphate + ADP + H(+) [RHEA:16109]
Step 4 of 4: fructose-bisphosphate aldolase (EC 4.1.2.13). Genes: fbaA (HMJ29_11370, A0A6M6BHD0)
  beta-D-fructose 1,6-bisphosphate = D-glyceraldehyde 3-phosphate + dihydroxyacetone phosphate [RHEA:14729]

Sub-pathway: D-glyceraldehyde 3-phosphate from glycerone phosphate
Step 1 of 1: triose-phosphate isomerase (EC 5.3.1.1). Genes: tpiA (HMJ29_09695, A0A6M6BFZ0)
  D-glyceraldehyde 3-phosphate = dihydroxyacetone phosphate [RHEA:18585]

Sub-pathway: pyruvate from D-glyceraldehyde 3-phosphate
Step 2 of 5: phosphoglycerate kinase (EC 2.7.2.3). Genes: pgk (HMJ29_13850, A0A6M6BKL9)
  (2R)-3-phosphoglycerate + ATP = (2R)-3-phospho-glyceroyl phosphate + ADP [RHEA:14801]
Step 3 of 5: phosphoglycerate mutase (2,3-diphosphoglycerate-dependent) (EC 5.4.2.11); phosphoglycerate mutase (2,3-diphosphoglycerate-independent) (EC 5.4.2.12). Genes: gpmI (HMJ29_06975, A0A6M6BG27)
  (2R)-2-phosphoglycerate = (2R)-3-phosphoglycerate [RHEA:15901]
Step 4 of 5: phosphopyruvate hydratase (EC 4.2.1.11). Genes: eno (HMJ29_03855, A0A6M6BD25)
  (2R)-2-phosphoglycerate = phosphoenolpyruvate + H2O [RHEA:10164]
Step 5 of 5: pyruvate kinase (EC 2.7.1.40). Genes: pyk (HMJ29_11325, A0A6M6BGY5)
  pyruvate + ATP = phosphoenolpyruvate + ADP + H(+) [RHEA:18157]

Pathway: glycolysis (carbohydrate degradation) in Hymenobacter taeanensis.
